L-proline biosynthesis in Parabacteroides chinchillae

Class: Amino-acid biosynthesis. Proteins placed by automatic annotation (unreviewed entries).

Sub-pathway: L-glutamate 5-semialdehyde from L-glutamate
Step 1 of 2: glutamate 5-kinase (EC 2.7.2.11). Genes: proB (SAMN05444001_1172, A0A8G2F555)
  L-glutamate + ATP = L-glutamyl 5-phosphate + ADP [RHEA:14877]
Step 2 of 2: glutamate-5-semialdehyde dehydrogenase (EC 1.2.1.41). Genes: proA (SAMN05444001_1171, A0A8G2FBS7)
  L-glutamate 5-semialdehyde + phosphate + NADP(+) = L-glutamyl 5-phosphate + NADPH + H(+) [RHEA:19541]

Sub-pathway: L-proline from L-glutamate 5-semialdehyde
Step 1 of 1: pyrroline-5-carboxylate reductase (EC 1.5.1.2). Genes: proC (SAMN05444001_11720, A0A8G2BY63)
  L-proline + NAD(+) = (S)-1-pyrroline-5-carboxylate + NADH + 2 H(+) [RHEA:14105]
  L-proline + NADP(+) = (S)-1-pyrroline-5-carboxylate + NADPH + 2 H(+) [RHEA:14109]

Not placed at a step:
Other members. Genes: SAMN05444001_1159 (A0A8G2BXU8)
